Urea cycle in Pseudooctadecabacter jejudonensis

Class: Nitrogen metabolism. Proteins placed by automatic annotation (unreviewed entries).

Sub-pathway: L-ornithine and urea from L-arginine
Step 1 of 1: arginase (EC 3.5.3.1). Genes: arcA (PSJ8397_00443, A0A1Y5RK30)
  L-arginine + H2O = urea + L-ornithine [RHEA:20569]
